Organism: Babjeviella inositovora NRRL Y-12698. Proteins placed by automatic annotation (unreviewed entries).

Sub-pathway: nicotinate D-ribonucleotide from nicotinate
Step 1 of 1: nicotinate phosphoribosyltransferase (EC 6.3.4.21). Genes: BABINDRAFT_160854 (A0A1E3QSB7)
  5-phospho-alpha-D-ribose 1-diphosphate + nicotinate + ATP + H2O = nicotinate beta-D-ribonucleotide + ADP + phosphate + diphosphate [RHEA:36163]

Sub-pathway: quinolinate from L-kynurenine
Step 1 of 3: kynurenine 3-monooxygenase (EC 1.14.13.9). Genes: BNA4 (BABINDRAFT_162675, A0A1E3QLW5)
  L-kynurenine + NADPH + O2 + H(+) = 3-hydroxy-L-kynurenine + NADP(+) + H2O [RHEA:20545]
Step 2 of 3: kynureninase (EC 3.7.1.3). Genes: BNA5 (BABINDRAFT_35437, A0A1E3QTD2)
  L-kynurenine + H2O = anthranilate + L-alanine + H(+) [RHEA:16813]
  3-hydroxy-L-kynurenine + H2O = 3-hydroxyanthranilate + L-alanine + H(+) [RHEA:25143]
Step 3 of 3: 3-hydroxyanthranilate 3,4-dioxygenase (EC 1.13.11.6). Genes: BNA1 (BABINDRAFT_175390, A0A1E3QST5)
  3-hydroxyanthranilate + O2 = (2Z,4Z)-2-amino-3-carboxymuconate 6-semialdehyde [RHEA:17953]

Sub-pathway: nicotinate D-ribonucleotide from quinolinate
Step 1 of 1: nicotinate-nucleotide diphosphorylase (carboxylating) (EC 2.4.2.19). Genes: BABINDRAFT_165632 (A0A1E3QX98)
  nicotinate beta-D-ribonucleotide + CO2 + diphosphate = quinolinate + 5-phospho-alpha-D-ribose 1-diphosphate + 2 H(+) [RHEA:12733]

Sub-pathway: deamido-NAD(+) from nicotinate D-ribonucleotide
Step 1 of 1: nicotinate-nucleotide adenylyltransferase (EC 2.7.7.18); nicotinamide-nucleotide adenylyltransferase (EC 2.7.7.1). Genes: BABINDRAFT_162271 (A0A1E3QNG9)
  nicotinate beta-D-ribonucleotide + ATP + H(+) = deamido-NAD(+) + diphosphate [RHEA:22860]
  beta-nicotinamide D-ribonucleotide + ATP + H(+) = diphosphate + NAD(+) [RHEA:21360]

Sub-pathway: NAD(+) from deamido-NAD(+) (L-Gln route)
Step 1 of 1: NAD(+) synthase (glutamine-hydrolyzing) (EC 6.3.5.1). Genes: BABINDRAFT_163755 (A0A1E3QHT7)
  deamido-NAD(+) + L-glutamine + ATP + H2O = L-glutamate + AMP + diphosphate + NAD(+) + H(+) [RHEA:24384]

Pathway: NAD(+) biosynthesis (cofactor biosynthesis) in Babjeviella inositovora NRRL Y-12698.
